Nucleotide interconversion in Campylobacter upsaliensis RM3195
Subsystem of AGORA2 Campylobacter upsaliensis RM3195, a genome-scale metabolic model of Campylobacter upsaliensis RM3195, version 2.01. It holds 42 reactions and 28 genes.

- AMP + ATP <-> 2 ADP in the cytosol. Adenylate Kinase (EC 2.7.4.3), encoded by WP_004275384.1 or CUP_RS03520. Rhea 12976; KEGG R00127; MetaNetX MNXR95450.
- AMP + triphosphate(5-) <-> ADP + Diphosphate in the cytosol. adenylate kinase (Inorganic triphosphate) (EC 2.7.4.3), encoded by WP_004275384.1 or CUP_RS03520. MetaNetX MNXR480.
- Adenosine + ATP -> ADP + AMP + H+ in the cytosol. Adenosine Kinase (EC 2.7.1.20, 2.7.1.74), encoded by WP_004275886.1 or CUP_RS06010. Rhea 20827; KEGG R00185; MetaNetX MNXR95456.
- 5-adenylyl sulfate(2-) + ATP -> ADP + H+ + Phosphoadenosine phosphosulfate in the cytosol. Adenylyl-Sulfate Kinase (EC 2.7.1.25), encoded by CUP_RS05295. Rhea 24155; KEGG R00509; MetaNetX MNXR95159.
- L-aspartate + GTP + IMP -> N6-(1,2-Dicarboxyethyl)-AMP + GDP + 2 H+ + phosphate in the cytosol. Adenylosuccinate Synthase (EC 6.3.4.4), encoded by CUP_RS07015. Rhea 15756; KEGG R01135; MetaNetX MNXR95495.
- H2O + adenosine 3,5-bismonophosphate(4-) -> AMP + phosphate in the cytosol. 3, 5-Bisphosphate Nucleotidase (EC 3.1.3.7, 3.1.3.97), encoded by CUP_RS04795. Rhea 10043; KEGG R00188; MetaNetX MNXR96321.
- ATP + CMP <-> ADP + CDP in the cytosol. Cytidylate Kinase (CMP) (EC 2.7.4.14, 2.7.4.25), no gene assigned. Rhea 11603; KEGG R00512; MetaNetX MNXR97047.
- ATP + CDP <-> ADP + CTP in the cytosol. Nucleoside-Diphosphate Kinase (ATP:CDP) (EC 2.7.4.6), encoded by CUP_RS08415 or WP_004276365.1. Rhea 25240; KEGG R00570; MetaNetX MNXR101936.
- CTP + H2O + H+ -> Ammonium + UTP in the cytosol. dCTP deaminase (EC 3.5.4.13), encoded by WP_004275856.1 or CUP_RS05855. MetaNetX MNXR82167.
- ATP + Ammonium + UTP -> ADP + CTP + 2 H+ + phosphate in the cytosol. CTP Synthase (NH3) (EC 6.3.4.2), encoded by CUP_RS07145 or (CUP_RS03515 or WP_004275383.1). Rhea 16600; KEGG R00571; MetaNetX MNXR96944.
- ATP + UDP <-> ADP + UTP in the cytosol. Nucleoside-Diphosphate Kinase (ATP:UDP) (EC 2.7.4.6), encoded by CUP_RS08415 or WP_004276365.1. Rhea 25101; KEGG R00156; MetaNetX MNXR101935.
- CDP + Reduced thioredoxin -> dCDP + H2O + Oxidized thioredoxin in the cytosol. Ribonucleoside-Diphosphate Reductase (CDP) (EC 1.17.4.1), encoded by CUP_RS06950 or CUP_RS05050. KEGG R02024; MetaNetX MNXR104064.
- ATP + dCDP <-> ADP + dCTP in the cytosol. Nucleoside-Diphosphate Kinase (ATP:dCDP) (EC 2.7.4.6), encoded by CUP_RS08415 or WP_004276365.1. Rhea 27681; KEGG R02326; MetaNetX MNXR101939.
- dCTP + H2O + H+ -> dUTP + Ammonium in the cytosol. dCTP deaminase (EC 3.5.4.13), encoded by CUP_RS05855 or WP_004275856.1. Rhea 22683; KEGG R02325; MetaNetX MNXR97201.
- ATP + dUDP <-> ADP + dUTP in the cytosol. Nucleoside-Diphosphate Kinase (ATP:dUDP) (EC 2.7.4.6), encoded by CUP_RS08415 or WP_004276365.1. Rhea 28585; KEGG R02331; MetaNetX MNXR101938.
- ATP + dGMP <-> ADP + dGDP in the cytosol. Deoxyguanylate Kinase (dGMP:ATP) (EC 2.7.4.12, 2.7.4.13, 2.7.4.8), encoded by (CUP_RS05535 or WP_004275757.1) or (WP_004275757.1 or CUP_RS05535). Rhea 12700; KEGG R02090; MetaNetX MNXR97320.
- ATP + dGDP <-> ADP + dGTP in the cytosol. Nucleoside-Diphosphate Kinase (ATP:dGDP) (EC 2.7.4.6), encoded by CUP_RS08415 or WP_004276365.1. Rhea 27693; KEGG R01857; MetaNetX MNXR96118.
- ATP + Deoxyuridine -> ADP + dUMP + H+ in the cytosol. Deoxyuridine Kinase (ATP:Deoxyuridine) (EC 2.7.1.145, 2.7.1.21), encoded by (CUP_RS07670 or WP_004276217.1) or WP_004275803.1. Rhea 28209; KEGG R02099; MetaNetX MNXR97817.
- dUMP + 5,10-Methylenetetrahydrofolate -> 7,8-Dihydrofolate + dTMP in the cytosol. Thymidylate Synthase (EC 2.1.1.45), no gene assigned. KEGG R02101; MetaNetX MNXR104889.
- ATP + dTMP -> ADP + dTDP in the cytosol. DTMP Kinase (EC 2.7.4.12, 2.7.4.13, 2.7.4.9), encoded by CUP_RS08665 or WP_004276424.1. Rhea 13520; KEGG R02094; MetaNetX MNXR97804.
- ATP + dTDP <-> ADP + dTTP in the cytosol. Nucleoside-Diphosphate Kinase (ATP:dTDP) (EC 2.7.4.6), encoded by CUP_RS08415 or WP_004276365.1. Rhea 27685; KEGG R02093; MetaNetX MNXR101937.
- ATP + dUMP <-> ADP + dUDP in the cytosol. ATP:dUMP Phosphotransferase (EC 3.2.1.18), encoded by (WP_004275757.1 or CUP_RS05535) or WP_004276424.1. MetaNetX MNXR70065.
- Deoxyuridine + phosphate <-> 2-Deoxy-D-ribose 1-phosphate + uracil in the cytosol. Deoxyuridine Phosphorylase (EC 2.4.2.1, 2.4.2.2, 2.4.2.3, 2.4.2.4), encoded by WP_004275697.1. Rhea 22827; KEGG R02484; MetaNetX MNXR97818.
- H2O + IMP + NAD+ -> H+ + NADH + Xanthosine 5-phosphate in the cytosol. IMP Dehydrogenase (EC 1.1.1.205), encoded by CUP_RS01375 or WP_004274951.1. Rhea 11711; KEGG R01130; MetaNetX MNXR100830.
- ATP + L-glutamine + H2O + Xanthosine 5-phosphate -> AMP + L-glutamate + GMP + 2 H+ + Diphosphate in the cytosol. GMP Synthase (EC 6.3.5.2), no gene assigned. Rhea 11683; KEGG R01231; MetaNetX MNXR100384.
- ATP + GMP <-> ADP + GDP in the cytosol. Guanylate Kinase (GMP:ATP) (EC 2.7.4.8), encoded by (CUP_RS05535 or WP_004275757.1) or (WP_004275757.1 or CUP_RS05535). Rhea 20783; KEGG R00332; MetaNetX MNXR100144.
- dATP + GMP <-> dADP + GDP in the cytosol. guanylate kinase (GMPdATP) (EC 2.7.4.8), encoded by CUP_RS05535 or WP_004275757.1. MetaNetX MNXR69139.
- ATP + dADP <-> ADP + dATP in the cytosol. Nucleoside-Diphosphate Kinase (ATP:dADP) (EC 2.7.4.6), encoded by CUP_RS08415 or WP_004276365.1. Rhea 27677; KEGG R01137; MetaNetX MNXR101940.
- ATP + dAMP(2-) <-> ADP + dADP in the cytosol. ATP:AMP Phosphotransferase Ec:2.7.4.11, encoded by WP_004275384.1 or CUP_RS03520. MetaNetX MNXR68634.
- ATP + GDP <-> ADP + GTP in the cytosol. Nucleoside-Diphosphate Kinase (ATP:GDP) (EC 2.7.4.6), encoded by CUP_RS08415 or WP_004276365.1. Rhea 27689; KEGG R00330; MetaNetX MNXR96119.
- ATP + dIDP <-> ADP + dITP(4-) in the cytosol. Nucleoside-Diphosphate Kinase (ATP:DIDP) (EC 2.7.4.6), encoded by WP_004276365.1. Rhea 30942; KEGG R03530; MetaNetX MNXR101934.
- ATP + IDP(3-) <-> ADP + ITP(3-) in the cytosol. Nucleoside-Diphosphate Kinase (ATP:IDP) (EC 2.7.4.6), encoded by CUP_RS08415 or WP_004276365.1. Rhea 30350; KEGG R00722; MetaNetX MNXR101941.
- ATP + Nucleoside phosphate <-> ADP + Nucleoside diphosphate in the cytosol. ATP:nucleoside-phosphate phosphotransferase, encoded by WP_004275757.1 or CUP_RS05535.
- H2O + Guanosine 3,5-bis(diphosphate) -> GDP + Diphosphate in the cytosol. guanosine-3,5-bis(diphosphate) 3-diphosphatase (EC 3.1.7.2), encoded by CUP_RS05425. MetaNetX MNXR69771.
- Adenosine + phosphate <-> Adenine + alpha-D-Ribose 1-phosphate in the cytosol. Purine-Nucleoside Phosphorylase (Adenosine) (EC 2.4.2.1), encoded by WP_004275697.1. Rhea 27645; KEGG R01561; MetaNetX MNXR103343.
- phosphate + xanthosine <-> alpha-D-Ribose 1-phosphate + Xanthine in the cytosol. Purine-Nucleoside Phosphorylase (Xanthosine) (EC 2.4.2.-, 2.4.2.1), encoded by WP_004275697.1. Rhea 27641; KEGG R02297; MetaNetX MNXR103349.
- ADP + Reduced thioredoxin -> dADP + H2O + Oxidized thioredoxin in the cytosol. Ribonucleoside-Diphosphate Reductase (ADP) (EC 1.17.4.1), encoded by CUP_RS06950 or CUP_RS05050. KEGG R02017; MetaNetX MNXR104060.
- GDP + Reduced thioredoxin -> dGDP + H2O + Oxidized thioredoxin in the cytosol. Ribonucleoside-Diphosphate Reductase (GDP) (EC 1.17.4.1), encoded by CUP_RS06950 or CUP_RS05050. KEGG R02019; MetaNetX MNXR104062.
- Reduced thioredoxin + UDP -> dUDP + H2O + Oxidized thioredoxin in the cytosol. Ribonucleoside-Diphosphate Reductase (UDP) (EC 1.17.4.1), encoded by CUP_RS06950 or CUP_RS05050. KEGG R02018; MetaNetX MNXR104066.
- ATP + Thymidine -> ADP + dTMP + H+ in the cytosol. Thymidine Kinase (ATP:Thymidine) (EC 2.7.1.145, 2.7.1.21), encoded by (WP_004276217.1 or CUP_RS07670) or WP_004275803.1. KEGG R01567; MetaNetX MNXR104885.
- ATP + UMP <-> ADP + UDP in the cytosol. UMP Kinase (EC 2.7.4.14, 2.7.4.22, 2.7.4.4), encoded by (CUP_RS03520 or WP_004275384.1) or (WP_004275757.1 or CUP_RS05535). KEGG R00158; MetaNetX MNXR105118.
- Guanosine + H2O + H+ <-> Ammonium + xanthosine in the cytosol. Guanosine Aminohydrolase (EC 3.5.4.15), encoded by CUP_RS03065. KEGG R02145; MetaNetX MNXR105466.